# DNA replication - Pendulispora rubella
KEGG pathway prue03030
Organism: Pendulispora rubella (Prokaryotes > Bacteria > Myxococcota > Pendulispora)
Derived from the reference map by orthology, which does not show that the pathway is active here.
Class: Genetic Information Processing > Replication and repair

[Genes]
  LVJ94_52585: 3'-5' exonuclease [K02342; EC 2.7.7.7]
  LVJ94_52660: 3'-5' exonuclease [K02342; EC 2.7.7.7]
  dnaE (LVJ94_22135): (GenBank) DNA polymerase III subunit alpha [K02337; EC 2.7.7.7]
  dnaX (LVJ94_16505): (GenBank) DNA polymerase III subunit gamma/tau [K02343; EC 2.7.7.7]
  LVJ94_14835: DNA polymerase III subunit delta' [K02341; EC 2.7.7.7]
  holA (LVJ94_38990): (GenBank) DNA polymerase III subunit delta [K02340; EC 2.7.7.7]
  dnaN (LVJ94_47130): (GenBank) DNA polymerase III subunit beta [K02338; EC 2.7.7.7]
  LVJ94_17570: AAA family ATPase [K02314; EC 5.6.2.3]
  dnaB (LVJ94_18200): (GenBank) replicative DNA helicase [K02314; EC 5.6.2.3]
  LVJ94_18830: CHC2 zinc finger domain-containing protein [K02316; EC 2.7.7.101]
  LVJ94_17170: single-stranded DNA-binding protein [K03111]
  ssb (LVJ94_24295): (GenBank) single-stranded DNA-binding protein [K03111]
  LVJ94_45605: ribonuclease HI [K03469; EC 3.1.26.4]
  polA (LVJ94_13345): (GenBank) DNA polymerase I [K02335; EC 2.7.7.7]
  ligA (LVJ94_19545): (GenBank) NAD-dependent DNA ligase LigA [K01972; EC 6.5.1.2]
  ligA (LVJ94_46450): (GenBank) NAD-dependent DNA ligase LigA [K01972; EC 6.5.1.2]
  LVJ94_42205
